# Solute transport > carrier-mediated transport > DMT superfamily > NST-TPT group

Organism: Solanum tuberosum
Source: MapMan bin assignment (PLAZA 5.0)

Solute transport > carrier-mediated transport > DMT superfamily > NST-TPT group > phosphometabolite transporter (TPT/PPT/GPT/XPT) (8):
LOC102589095 LOC102578523 LOC102579861 LOC102597346 LOC102577730 LOC102585108 LOC102582859 LOC102588269

Solute transport > carrier-mediated transport > DMT superfamily > NST-TPT group > nucleotide sugar transporter (UAfT) (7):
LOC102603783 PGSC0003DMG400027634 PGSC0003DMG400025156 LOC102584440 LOC102594576 LOC102580484 LOC102596576

Solute transport > carrier-mediated transport > DMT superfamily > NST-TPT group > nucleotide sugar transporter (UUAT) (5):
- LOC102578446 (probable sugar phosphate/phosphate translocator At5g04160)
- LOC102589044 (probable sugar phosphate/phosphate translocator At3g11320)
- LOC102591015 (probable sugar phosphate/phosphate translocator At5g04160)
- LOC102592269 (probable sugar phosphate/phosphate translocator At5g04160)
- LOC102599781 (probable sugar phosphate/phosphate translocator At1g12500)

Solute transport > carrier-mediated transport > DMT superfamily > NST-TPT group > phosphometabolite transporter (KVAG) (1):
- LOC102593768 (UDP-galactose transporter 1)

Solute transport > carrier-mediated transport > DMT superfamily > NST-TPT group > nucleotide sugar transporter (URGT/UXT) (6):
LOC102600643, LOC102585329, LOC102603522, LOC102583124, LOC102605671, LOC102578383

Solute transport > carrier-mediated transport > DMT superfamily > NST-TPT group > nucleotide sugar transporter (GONST1/2/3/4) (4):
- LOC102585828 (GDP-mannose transporter GONST2)
- LOC102593689 (GDP-mannose transporter GONST3-like)
- LOC102605068 (GDP-mannose transporter GONST3-like)
- PGSC0003DMG400004430

Solute transport > carrier-mediated transport > DMT superfamily > NST-TPT group > nucleotide sugar transporter (UTR1/5) (6):
- LOC102587029 (UDP-galactose/UDP-glucose transporter 5B)
- LOC102593867 (UDP-galactose/UDP-glucose transporter 3)
- PGSC0003DMG400010880
- LOC102592723 (UDP-galactose/UDP-glucose transporter 4-like)
- PGSC0003DMG400000001
- PGSC0003DMG400000862

Solute transport > carrier-mediated transport > DMT superfamily > NST-TPT group > nucleotide sugar transporter (UTR6) (1):
- PGSC0003DMG400021614

Solute transport > carrier-mediated transport > DMT superfamily > NST-TPT group > nucleotide sugar transporter (CSTLP) (2):
- PGSC0003DMG400016250
- LOC102599534 (CMP-sialic acid transporter 1)

Solute transport > carrier-mediated transport > DMT superfamily > NST-TPT group > nucleotide sugar transporter (UTR7) (3):
- LOC102582929 (putative UDP-sugar transporter DDB_G0278631)
- PGSC0003DMG400029089
- LOC102592376 (UDP-sugar transporter sqv-7-like)

Solute transport > carrier-mediated transport > DMT superfamily > NST-TPT group > nucleotide sugar transporter (ROCK) (1):
- LOC102603309 (CMP-sialic acid transporter 5)

Identifier: 24.2.1.1
Parent bin: Solute transport > carrier-mediated transport > DMT superfamily
Child terms with annotated genes: Solute transport > carrier-mediated transport > DMT superfamily > NST-TPT group > phosphometabolite transporter (TPT/PPT/GPT/XPT) (8); Solute transport > carrier-mediated transport > DMT superfamily > NST-TPT group > nucleotide sugar transporter (UAfT) (7); Solute transport > carrier-mediated transport > DMT superfamily > NST-TPT group > nucleotide sugar transporter (UUAT) (5); Solute transport > carrier-mediated transport > DMT superfamily > NST-TPT group > phosphometabolite transporter (KVAG) (1); Solute transport > carrier-mediated transport > DMT superfamily > NST-TPT group > nucleotide sugar transporter (URGT/UXT) (6); Solute transport > carrier-mediated transport > DMT superfamily > NST-TPT group > nucleotide sugar transporter (GONST1/2/3/4) (4); Solute transport > carrier-mediated transport > DMT superfamily > NST-TPT group > nucleotide sugar transporter (UTR1/5) (6); Solute transport > carrier-mediated transport > DMT superfamily > NST-TPT group > nucleotide sugar transporter (UTR6) (1); Solute transport > carrier-mediated transport > DMT superfamily > NST-TPT group > nucleotide sugar transporter (CSTLP) (2); Solute transport > carrier-mediated transport > DMT superfamily > NST-TPT group > nucleotide sugar transporter (UTR7) (3); Solute transport > carrier-mediated transport > DMT superfamily > NST-TPT group > nucleotide sugar transporter (ROCK) (1)
